One subsystem of EMBL GEMs Alkalispirochaeta odontotermitis JC202, a genome-scale metabolic model of Alkalispirochaeta odontotermitis JC202: 84 reactions and 72 genes.
The model file names no subsystems; reactions are grouped by the subsystem or pathway that their identifiers have in BiGG, VMH, KEGG or MetaCyc, so a group may be only a fragment of its pathway.

reaction | equation | compartment | EC | gene rule | PMID
2hh24dd hydratase | H2O + 2-Hydroxyhepta-2-4-dienedioate -> 2,4-Dihydroxyhept-2-enedioate | cytosol | - | - | -
2,4-dihydroxyhept-2-ene-1,7-dioic acid aldolase | 2,4-Dihydroxyhept-2-enedioate -> Pyruvate + Succinic semialdehyde | cytosol | 4.1.2.52 | WP_037564071.1 | -
Methylisocitrate lyase | Methylisocitrate <-> Pyruvate + Succinate | cytosol | 4.1.3.30 | - | -
Propanoyl-CoA: succinate CoA-transferase | Propanoyl-CoA + Succinate -> Propionate (n-C3:0) + Succinyl-CoA | cytosol | 2.8.3.1 | WP_037565149.1 | -
Acetate-CoA ligase (ADP-forming) | ATP + CoA + Propionate (n-C3:0) -> ADP + Phosphate + Propanoyl-CoA | cytosol | 6.2.1.13 | WP_037561658.1 | -
2-methylcitrate synthase | H2O + Oxaloacetate + Propanoyl-CoA -> 2-Methylcitrate + CoA + H+ | cytosol | 2.3.3.5 | WP_037560651.1 | -
2-methylcitrate dehydratase | 2-Methylcitrate -> Cis-2-Methylaconitate + H2O | cytosol | 4.2.1.79 | WP_037561637.1 | -
2-methylisocitrate dehydratase | Cis-2-Methylaconitate + H2O <-> Methylisocitrate | cytosol | 4.2.1.99 | WP_037561825.1 | -
Pyruvate synthase | 2-Oxobutanoate + CoA + Ferredoxin (oxidized form 4:2) <-> CO2 + H+ + Propanoyl-CoA + Ferredoxin (reduced form 4:2) | cytosol | - | WP_037560939.1 and WP_037561269.1 and WP_037561270.1 and WP_037564498.1 | -
Butyraldehyde:ferredoxin oxidoreductase | Butanal + H2O + Ferredoxin (oxidized form 4:2) <-> Butyrate (n-C4:0) + 3 H+ + Ferredoxin (reduced form 4:2) | cytosol | - | WP_037563233.1 | -
4-methyl-2-oxopentaoate dehydrogenase (ferredoxin) | 4-Methyl-2-oxopentanoate + CoA + Ferredoxin (oxidized form 4:2) <-> CO2 + H+ + Isovaleryl-CoA + Ferredoxin (reduced form 4:2) | cytosol | - | WP_037560939.1 and WP_037561269.1 and WP_037561270.1 and WP_037564498.1 | -
3-methyl-2-oxobutanoate dehydrogenase (ferredoxin) | 3-Methyl-2-oxobutanoate + CoA + Ferredoxin (oxidized form 4:2) <-> CO2 + H+ + Isobutyryl-CoA + Ferredoxin (reduced form 4:2) | cytosol | - | WP_037560939.1 and WP_037561269.1 and WP_037561270.1 and WP_037564498.1 | -
3-methyl-2-oxopentanoate dehydrogenase (ferredoxin) | (S)-3-Methyl-2-oxopentanoate + CoA + Ferredoxin (oxidized form 4:2) <-> CO2 + H+ + 2-Methylbutanoyl-CoA + Ferredoxin (reduced form 4:2) | cytosol | - | WP_037560939.1 and WP_037561269.1 and WP_037561270.1 and WP_037564498.1 | -
Phosphate acetyltransferase | Phosphate + Propanoyl-CoA -> CoA + Propanoyl phosphate | cytosol | 2.3.1.8 | WP_037561197.1 | -
Propionate kinase | ADP + Propanoyl phosphate <-> ATP + Propionate (n-C3:0) | cytosol | 2.7.2.15 | - | -
Methylmalonyl-CoA mutase | Succinyl-CoA -> (R)-Methylmalonyl-CoA | cytosol | 5.4.99.2 | WP_037564728.1 or (WP_037565050.1 and WP_052080359.1) | -
Methylmalonyl-CoA epimerase | (R)-Methylmalonyl-CoA <-> (S)-Methylmalonyl-CoA | cytosol | 5.1.99.1 | WP_037561214.1 | -
Methylmalonyl-CoA decarboxylase | H+ + (S)-Methylmalonyl-CoA -> CO2 + Propanoyl-CoA | cytosol | 4.1.1.9 | WP_081949743.1 | -
Alpha-amylase | 1,4-alpha-D-glucan -> Maltohexaose | cytosol | - | WP_052080214.1 | -
Maltooligosyltrehalose synthase (maltohexaose) | Maltohexaose -> Maltotetraosyltrehalose | cytosol | - | - | -
Maltooligosyltrehalose trehalohydrolase (maltotetraosyltrehalose) | H2O + Maltotetraosyltrehalose -> Maltotetraose + Trehalose | cytosol | - | - | -
Maltooligosyltrehalose synthase (maltotetraose) | Maltotetraose -> Maltosyltrehalose | cytosol | - | - | -
Maltooligosyltrehalose trehalohydrolase (maltosyltrehalose) | H2O + Maltosyltrehalose -> Maltose + Trehalose | cytosol | - | - | -
Maltose trehalose isomerase | Trehalose <-> Maltose | cytosol | 5.4.99.16 | WP_052080000.1 | -
Acetaldehyde:ferredoxin oxidoreductase | Acetaldehyde + H2O + Ferredoxin (oxidized form 4:2) -> Acetate + 3 H+ + Ferredoxin (reduced form 4:2) | cytosol | - | WP_037563233.1 | -
N-acetylmuramate 6-phosphate hydrolase | N-acetylmuramate 6-phosphate + H2O -> N-Acetyl-D-glucosamine 6-phosphate + D-Lactate | cytosol | 4.2.1.126 | - | -
N-acetylglucosamine-6-phosphate deacetylase | N-Acetyl-D-glucosamine 6-phosphate + H2O -> Acetate + D-Glucosamine 6-phosphate | cytosol | 3.5.1.25 | WP_081950130.1 | -
Glucosamine-6-phosphate deaminase | D-Glucosamine 6-phosphate + H2O -> D-Fructose 6-phosphate + Ammonium | cytosol | 3.5.99.6 | WP_081950129.1 | -
Mannose-6-phosphate isomerase | D-Mannose 6-phosphate <-> D-Fructose 6-phosphate | cytosol | 5.3.1.8 | WP_037560523.1 or WP_037561853.1 | -
Alcohol dehydrogenase (methanol) | Methanol + NAD+ <-> Formaldehyde + H+ + NADH | cytosol | 1.1.1.244 | WP_037562340.1 | -
Alcohol dehydrogenase (glycerol) | D-Glyceraldehyde + H+ + NADH <-> Glycerol + NAD+ | cytosol | 1.1.1.72 | WP_037562340.1 | -
Glycerol kinase | ATP + Glycerol -> ADP + Glycerol 3-phosphate + H+ | cytosol | 2.7.1.30 | WP_037560679.1 or WP_037561466.1 | -
Alcohol dehydrogenase (butanol) | NAD+ + Butanol <-> Butanal + H+ + NADH | cytosol | 1.1.1, 1.1.1.- | WP_037562340.1 | -
Aldehyde dehydrogenase (phenylacetaldehyde, NAD) | H2O + NAD+ + Phenylacetaldehyde <-> 2 H+ + NADH + Phenylacetic acid | cytosol | 1.2.1.5 | - | -
Phenylacetate-CoA ligase | ATP + CoA + Phenylacetic acid -> AMP + Phenylacetyl-CoA + Diphosphate | cytosol | 6.2.1.30 | WP_037565052.1 | -
Ring 1,2-phenylacetyl-CoA epoxidase (NADPH) | H+ + NADPH + O2 + Phenylacetyl-CoA -> H2O + NADP+ + Ring 1,2-epoxyphenylacetyl-CoA | cytosol | - | - | -
Ring 1,2-epoxyphenylacetyl-CoA isomerase (oxepin-CoA forming) | Ring 1,2-epoxyphenylacetyl-CoA <-> 2-oxepin-2(3H)-ylideneacetyl-CoA | cytosol | - | WP_037564765.1 | -
Oxepin-CoA hydrolase/ 3-oxo-5,6-dehydrosuberyl-CoA semialdehyde dehydrogenase (NADP+) | 2-oxepin-2(3H)-ylideneacetyl-CoA + 2 H2O + NADP+ -> 3-oxo-5,6-dehydrosuberyl-CoA + 2 H+ + NADPH | cytosol | - | WP_037561322.1 | -
3-oxo-5,6-dehydrosuberyl-CoA thiolase | 3-oxo-5,6-dehydrosuberyl-CoA + CoA -> 2,3-dehydroadipyl-CoA + Acetyl-CoA | cytosol | 2.3.1.223 | WP_037564741.1 and WP_037564765.1 | -
2,3-dehydroadipyl-CoA hydratase | 2,3-dehydroadipyl-CoA + H2O <-> (3S)-3-Hydroxyadipyl-CoA | cytosol | 4.2.1.17 | WP_081949743.1 | -
3-hydroxyadipyl-CoA dehydrogenase (NAD+) | (3S)-3-Hydroxyadipyl-CoA + NAD+ <-> H+ + NADH + 3-Oxoadipyl-CoA | cytosol | 1.1.1.35 | - | -
Allantoate amidohydrolase | Allantoate + 2 H+ + 2 H2O -> CO2 + 2 Ammonium + (-)-Ureidoglycolate | cytosol | 3.5.3.9 | - | -
Ureidoglycolate dehydrogenase | NAD+ + (-)-Ureidoglycolate -> H+ + NADH + Oxalureate | cytosol | 1.1.1.350 | - | -
L-fucose isomerase | D Arabinose <-> D-Ribulose | cytosol | 5.3.1.3 | WP_052079671.1 | -
L-arabinose isomerase | L-Arabinose <-> L-Ribulose | cytosol | 5.3.1.4 | - | -
L-ribulokinase (L-ribulose) | ATP + L-Ribulose -> ADP + H+ + L-Ribulose 5-phosphate | cytosol | 2.7.1.16 | WP_037561085.1 or WP_037564774.1 | -
L-ribulose-phosphate 4-epimerase | L-Ribulose 5-phosphate <-> D-Xylulose 5-phosphate | cytosol | 5.1.3.4 | - | -
Arginine deiminase | L-Arginine + H2O -> L-Citrulline + Ammonium | cytosol | 3.5.3.6 | WP_081949752.1 | -
3,5-cyclic-nucleotide phosphodiesterase | H2O + Cyclic diguanosine monophosphate -> H+ + 5-Phosphoguanylyl(3->5)guanosine | cytosol | - | WP_037561383.1 or WP_037561484.1 or WP_037562780.1 or WP_037563245.1 or WP_052079827.1 or WP_052079979.1 or WP_052080042.1 or WP_052080093.1 or WP_052080117.1 or WP_081949794.1 | -
Cytidine hydrolase | Cytidine + H2O -> Cytosine + D-Ribose | cytosol | 3.2.2.8 | WP_037560842.1 | -
Ribokinase | ATP + D-Ribose -> ADP + H+ + Alpha-D-Ribose 5-phosphate | cytosol | 2.7.1.15 | WP_037562231.1 or WP_052079925.1 | -
D-galactose 1-phosphatase | Alpha-D-Galactose 1-phosphate + H2O -> D-Galactose + Phosphate | periplasm | 3.1.3.94 | WP_037562759.1 | -
A-galactosidase (melibiose) | H2O + Melibiose -> D-Galactose + D-Glucose | cytosol | 3.2.1.22 | WP_037564925.1 | -
Galactokinase | ATP + D-Galactose <-> ADP + Alpha-D-Galactose 1-phosphate + H+ | cytosol | 2.7.1.6 | WP_037563780.1 | -
UDPglucose--hexose-1-phosphate uridylyltransferase | Alpha-D-Galactose 1-phosphate + UDPglucose <-> D-Glucose 1-phosphate + UDPgalactose | cytosol | 2.7.7.12 | - | -
UDPglucose 4-epimerase | UDPglucose <-> UDPgalactose | cytosol | 5.1.3.2 | WP_037560540.1 or WP_037560730.1 or WP_037561227.1 or WP_037562655.1 or WP_037564844.1 | -
Xylose isomerase | D-Glucose <-> D-Fructose | cytosol | 5.3.1.5 | WP_037562869.1 | -
Galactitol-1-phosphate dehydrogenase | Galactitol 1-phosphate + NAD+ <-> H+ + NADH + D-Tagatose 6-phosphate | cytosol | 1.1.1.251, 1.1.1. | WP_037560859.1 | -
Phosphofructokinase | ATP + D-Tagatose 6-phosphate -> ADP + H+ + D-Tagatose 1,6-biphosphate | cytosol | 2.7.1.56 | WP_037562396.1 | -
Tagatose-bisphosphate aldolase | D-Tagatose 1,6-biphosphate <-> Dihydroxyacetone phosphate + Glyceraldehyde 3-phosphate | cytosol | 4.1.2.40 | - | -
Alkaline phosphatase | Dihydroxyacetone phosphate + H2O -> Dihydroxyacetone + Phosphate | cytosol | 3.1.3.2 | - | -
Gluconokinase | ATP + D-Gluconate -> 6-Phospho-D-gluconate + ADP + H+ | cytosol | 2.7.1.12 | WP_037561181.1 | -
Glucuronate isomerase (D-glucuronate) | D-Glucuronate <-> D-Fructuronate | cytosol | 5.3.1.12 | - | -
Mannonate oxidoreductase | D-Mannonate + NAD+ <-> D-Fructuronate + H+ + NADH | cytosol | 1.1.1.57 | WP_037562222.1 | -
Hexokinase (D-mannose:ATP) | ATP + D-Mannose -> ADP + H+ + D-Mannose 6-phosphate | cytosol | 2.7.1.7 | WP_037563346.1 | -
Phosphomannomutase | D-Mannose 1-phosphate <-> D-Mannose 6-phosphate | cytosol | 5.4.2.8 | WP_037560523.1 | -
Hydroxypyruvate isomerase | Hydroxypyruvate <-> 2-Hydroxy-3-oxopropanoate | cytosol | 5.3.1.22 | WP_037562866.1 | -
Tartronate semialdehyde reductase | 2-Hydroxy-3-oxopropanoate + H+ + NADH <-> (R)-Glycerate + NAD+ | cytosol | 1.1.1.60 | WP_081950190.1 | -
Hydroxypyruvate reductase (NADH) | H+ + Hydroxypyruvate + NADH -> (R)-Glycerate + NAD+ | cytosol | 1.1.1.81 | WP_052080149.1 or WP_081949937.1 | -
Ketoinositol reductase | Myo-Inositol + NADP+ <-> H+ + NADPH + 2-Inosose | cytosol | - | WP_081949997.1 | -
Lactaldehyde dehydrogenase | H2O + L-Lactaldehyde + NAD+ -> 2 H+ + L-Lactate + NADH | cytosol | 1.2.1.22 | - | -
Lacaldehyde reductase (S-propane-1,2-diol forming) | H+ + L-Lactaldehyde + NADH <-> (S)-Propane-1,2-diol + NAD+ | cytosol | 1.1.1.77 | WP_037562340.1 | -
D-mannonate hydrolyase | D-Mannonate -> 2-Dehydro-3-deoxy-D-gluconate + H2O | cytosol | 4.2.1.8 | - | -
2-dehydro-3-deoxygluconokinase | 2-Dehydro-3-deoxy-D-gluconate + ATP -> 2-Dehydro-3-deoxy-D-gluconate 6-phosphate + ADP + H+ | cytosol | 2.7.1.45 | WP_037562231.1 | -
Maltooligosyltrehalose synthase (maltoheptaose) | Maltoheptaose -> Maltopentaosyltrehalose | cytosol | - | - | -
Maltooligosyltrehalose trehalohydrolase (maltopentaosyltrehalose) | H2O + Maltopentaosyltrehalose -> Maltopentaose + Trehalose | cytosol | - | - | -
Maltooligosyltrehalose synthase (maltopentaose) | Maltopentaose -> Maltotriosyltrehalose | cytosol | - | - | -
Maltooligosyltrehalose trehalohydrolase (maltotriosyltrehalose) | H2O + Maltotriosyltrehalose -> Maltotriose + Trehalose | cytosol | - | - | -
Maltodextrin glucosidase (maltotriose) | H2O + Maltotriose -> D-Glucose + Maltose | cytosol | 3.2.1.20 | - | -
2-Oxobutanoate formate lyase | 2-Oxobutanoate + CoA -> Formate + Propanoyl-CoA | cytosol | 2.3.1.54 | (WP_037561406.1 and WP_052079927.1) or (WP_037563703.1 and WP_052080220.1) | -
Propanal:ferredoxin oxidoreductase | H2O + Propanal + Ferredoxin (oxidized form 4:2) -> 3 H+ + Propionate (n-C3:0) + Ferredoxin (reduced form 4:2) | cytosol | - | WP_037563233.1 | -
Uridine hydrolase | H2O + Uridine -> D-Ribose + Uracil | cytosol | 3.2.2.3 | WP_037560842.1 | -
Xylose isomerase | D-Xylose <-> D-Xylulose | cytosol | 5.3.1.5 | WP_037562869.1 | -
Xylulokinase | ATP + D-Xylulose -> ADP + H+ + D-Xylulose 5-phosphate | cytosol | 2.7.1.17 | WP_037562871.1 or WP_052080104.1 | -

Subsystem: Alternate Carbon Metabolism